# Riboflavin metabolism - Schlesneria sp. DSM 10557
KEGG pathway schl00740
Organism: Schlesneria sp. DSM 10557 (Prokaryotes > Bacteria > Planctomycetota > Schlesneria)
Projected from a reference pathway through KEGG orthologs, so not all of it need apply to this organism.
Only part of this genome's gene assignments is listed here.
Class: Metabolism > Metabolism of cofactors and vitamins

Reactions:
  GTP => 2,5-Diamino-6-(5-phospho-D-ribosylamino)pyrimidin-4(3H)-one. GTP + 4 H2O <=> Formate + 2,5-Diamino-6-(5-phospho-D-ribosylamino)pyrimidin-4(3H)-one + 2 Orthophosphate (R00425, EC 3.5.4.25). Catalysed by 3,4-dihydroxy 2-butanone 4-phosphate synthase / GTP cyclohydrolase II: ribA (QJS52_08190).
  2,5-Diamino-6-(5-phospho-D-ribosylamino)pyrimidin-4(3H)-one => 5-Amino-6-(5'-phosphoribosylamino)uracil. 2,5-Diamino-6-(5-phospho-D-ribosylamino)pyrimidin-4(3H)-one + H2O <=> 5-Amino-6-(5'-phosphoribosylamino)uracil + Ammonia (R03459, EC 3.5.4.26). Catalysed by diaminohydroxyphosphoribosylaminopyrimidine deaminase / 5-amino-6-(5-phosphoribosylamino)uracil reductase: ribD (QJS52_00445).
  5-Amino-6-(5'-phosphoribosylamino)uracil => 5-Amino-6-(5'-phospho-D-ribitylamino)uracil. 5-Amino-6-(5'-phospho-D-ribitylamino)uracil + NADP+ <=> 5-Amino-6-(5'-phosphoribosylamino)uracil + NADPH + H+ (R03458, EC 1.1.1.193). Catalysed by diaminohydroxyphosphoribosylaminopyrimidine deaminase / 5-amino-6-(5-phosphoribosylamino)uracil reductase: ribD.
  D-Ribulose 5-phosphate => L-3,4-Dihydroxybutan-2-one 4-phosphate. D-Ribulose 5-phosphate <=> L-3,4-Dihydroxybutan-2-one 4-phosphate + Formate (R07281, EC 4.1.99.12). Catalysed by 3,4-dihydroxy 2-butanone 4-phosphate synthase / GTP cyclohydrolase II: ribA.
  5-Amino-6-(1-D-ribitylamino)uracil + L-3,4-Dihydroxybutan-2-one 4-phosphate => 6,7-Dimethyl-8-(D-ribityl)lumazine. 5-Amino-6-(1-D-ribitylamino)uracil + L-3,4-Dihydroxybutan-2-one 4-phosphate <=> 6,7-Dimethyl-8-(D-ribityl)lumazine + 2 H2O + Orthophosphate (R04457, EC 2.5.1.78). Catalysed by 6,7-dimethyl-8-ribityllumazine synthase: ribE (QJS52_13100).
